A KEGG organism pathway
Organism: Agrobacterium tumefaciens H13-3 (Prokaryotes > Bacteria > Alphaproteobacteria > Agrobacterium)
Projected from a reference pathway through KEGG orthologs, so not all of it need apply to this organism.

[Reaction sequence 1]
1) UDP => dUDP. dUDP + Thioredoxin disulfide + H2O <=> Thioredoxin + UDP (R02018, EC 1.17.4.1). Catalysed by ribonucleoside-diphosphate reductase alpha chain: nrdE (AGROH133_02899), nrdE (AGROH133_06665); ribonucleoside-diphosphate reductase beta chain: nrdF (AGROH133_02901).
2) dUDP <=> dUTP. ATP + dUDP <=> ADP + dUTP (R02331, EC 2.7.4.6). Catalysed by nucleoside-diphosphate kinase: ndk (AGROH133_05259).
3) dUTP => dUMP. dUTP + H2O <=> dUMP + Diphosphate (R02100, EC 3.6.1.23). Catalysed by dUTP diphosphatase: dut (AGROH133_03471).
4) dUMP => dTMP. dUMP + 5,10-Methylenetetrahydrofolate <=> Dihydrofolate + dTMP (R02101, EC 2.1.1.45). Catalysed by thymidylate synthase: thyA (AGROH133_07310).
5) dTMP => dTDP. ATP + dTMP <=> ADP + dTDP (R02094, EC 2.7.4.9). Catalysed by dTMP kinase: tmk (AGROH133_06115).
6) dTDP <=> dTTP. ATP + dTDP <=> ADP + dTTP (R02093, EC 2.7.4.6). Catalysed by nucleoside-diphosphate kinase: ndk.

[Reaction sequence 2]
1) UMP <=> UDP. ATP + UMP <=> ADP + UDP (R00158, EC 2.7.4.22). Catalysed by uridylate kinase: pyrH (AGROH133_05871).
2) UDP <=> UTP. ATP + UDP <=> ADP + UTP (R00156, EC 2.7.4.6). Catalysed by nucleoside-diphosphate kinase: ndk.
3) UTP => CTP. ATP + UTP + Ammonia <=> ADP + Orthophosphate + CTP (R00571, EC 6.3.4.2). Catalysed by CTP synthase: pyrG (AGROH133_06440). Alternatively: ATP + UTP + L-Glutamine + H2O <=> ADP + Orthophosphate + CTP + L-Glutamate (R00573, EC 6.3.4.2). Catalysed by CTP synthase: pyrG.
4) CTP <=> CDP. ATP + CDP <=> ADP + CTP (R00570, EC 2.7.4.6). Catalysed by nucleoside-diphosphate kinase: ndk.

[Reaction sequence 3]
1) Uracil => (Z)-3-Ureidoacrylate peracid. Uracil + Reduced FMN + Oxygen <=> (Z)-3-Ureidoacrylate peracid + FMN (R09936, EC 1.14.99.46). Catalysed by pyrimidine oxygenase: rutA (AGROH133_08499); flavin reductase: AGROH133_08494.
2) (Z)-3-Ureidoacrylate peracid => (Z)-3-Peroxyaminoacrylate. (Z)-3-Ureidoacrylate peracid + H2O <=> (Z)-3-Peroxyaminoacrylate + Carbamate (R09947, EC 3.5.1.110). Catalysed by ureidoacrylate peracid hydrolase: rutB (AGROH133_08498).
3) (Z)-3-Peroxyaminoacrylate <=> Aminoacrylate (R09982). Catalysed by aminoacrylate peracid reductase: AGROH133_08497.
4) Aminoacrylate => 3-Oxopropanoate. Aminoacrylate + H2O <=> 3-Oxopropanoate + Ammonia (R09983, EC 3.5.1.-). Catalysed by aminoacrylate hydrolase: AGROH133_08496.
5) 3-Oxopropanoate => 3-Hydroxypropanoate. 3-Hydroxypropanoate + NADP+ <=> 3-Oxopropanoate + NADPH + H+ (R09289, EC 1.1.1.-). Catalysed by 3-hydroxypropanoate dehydrogenase: AGROH133_08495.

[Reaction sequence 4]
1) ADP => dADP. dADP + Thioredoxin disulfide + H2O <=> Thioredoxin + ADP (R02017, EC 1.17.4.1). Catalysed by ribonucleoside-diphosphate reductase alpha chain: nrdE; ribonucleoside-diphosphate reductase beta chain: nrdF.
2) dADP => dATP. ATP + dADP <=> ADP + dATP (R01137, EC 2.7.4.6). Catalysed by nucleoside-diphosphate kinase: ndk.
3) New starting compound: GDP => dGDP. dGDP + Thioredoxin disulfide + H2O <=> GDP + Thioredoxin (R02019, EC 1.17.4.1). Catalysed by ribonucleoside-diphosphate reductase alpha chain: nrdE; ribonucleoside-diphosphate reductase beta chain: nrdF.
4) dGDP => dGTP. ATP + dGDP <=> ADP + dGTP (R01857, EC 2.7.4.6). Catalysed by nucleoside-diphosphate kinase: ndk.
5) New starting compound: CDP => dCDP. dCDP + Thioredoxin disulfide + H2O <=> Thioredoxin + CDP (R02024, EC 1.17.4.1). Catalysed by ribonucleoside-diphosphate reductase alpha chain: nrdE; ribonucleoside-diphosphate reductase beta chain: nrdF.
6) dCDP <=> dCTP. ATP + dCDP <=> ADP + dCTP (R02326, EC 2.7.4.6). Catalysed by nucleoside-diphosphate kinase: ndk.
7) New starting compound: UDP => dUDP. Reaction R02018 (nrdE, nrdF), as in step 1 of reaction sequence 1.
8) dUDP <=> dUTP. Reaction R02331 (ndk), as in step 2 of reaction sequence 1.

[Reaction sequence 5]
1) L-Glutamine => Carbamoyl phosphate. 2 ATP + L-Glutamine + HCO3- + H2O <=> 2 ADP + Orthophosphate + L-Glutamate + Carbamoyl phosphate (R00575, EC 6.3.5.5). Catalysed by carbamoyl-phosphate synthase large subunit: carB (AGROH133_07633); carbamoyl-phosphate synthase small subunit: carA (AGROH133_07598).
2) Carbamoyl phosphate => N-Carbamoyl-L-aspartate. Carbamoyl phosphate + L-Aspartate <=> Orthophosphate + N-Carbamoyl-L-aspartate (R01397, EC 2.1.3.2). Catalysed by aspartate carbamoyltransferase catalytic subunit: pyrB (AGROH133_05748).
3) N-Carbamoyl-L-aspartate <=> (S)-Dihydroorotate. (S)-Dihydroorotate + H2O <=> N-Carbamoyl-L-aspartate (R01993, EC 3.5.2.3). Catalysed by dihydroorotase: pyrC (AGROH133_03641), pyrC (AGROH133_05747), AGROH133_11035.
4) (S)-Dihydroorotate <=> Orotate. (S)-Dihydroorotate + Quinone <=> Orotate + Hydroquinone (R01868, EC 1.3.5.2). Catalysed by dihydroorotate dehydrogenase: pyrD (AGROH133_03762).
5) Orotate + 5-Phospho-alpha-D-ribose 1-diphosphate <=> Orotidine 5'-phosphate. Orotidine 5'-phosphate + Diphosphate <=> Orotate + 5-Phospho-alpha-D-ribose 1-diphosphate (R01870, EC 2.4.2.10). Catalysed by orotate phosphoribosyltransferase: pyrE (AGROH133_03642).
6) Orotidine 5'-phosphate => UMP. Orotidine 5'-phosphate <=> UMP + CO2 (R00965, EC 4.1.1.23). Catalysed by orotidine-5'-phosphate decarboxylase: pyrF (AGROH133_03434).

[Reaction sequence 6 (genes listed for only part of it)]
1) Uracil <=> 5,6-Dihydrouracil. Reaction R00978 or R00977. No gene is listed for this step.
2) 5,6-Dihydrouracil <=> 3-Ureidopropionate. 5,6-Dihydrouracil + H2O <=> 3-Ureidopropionate (R02269, EC 3.5.2.2). Catalysed by dihydropyrimidinase: dht (AGROH133_08153).
3) 3-Ureidopropionate => beta-Alanine. 3-Ureidopropionate + H2O <=> beta-Alanine + CO2 + Ammonia (R00905, EC 3.5.1.6). Catalysed by beta-ureidopropionase / N-carbamoyl-L-amino-acid hydrolase: amaB (AGROH133_08152), AGROH133_13315, AGROH133_15235.
4) New starting compound: Thymine <=> (R)-5,6-Dihydrothymine. Reaction R01415 or R11026. No gene is listed for this step.
5) (R)-5,6-Dihydrothymine <=> (R)-3-Ureidoisobutyrate. (R)-5,6-Dihydrothymine + H2O <=> (R)-3-Ureidoisobutyrate (R03055, EC 3.5.2.2). Catalysed by dihydropyrimidinase: dht.
6) (R)-3-Ureidoisobutyrate => (R)-3-Amino-2-methylpropanoate. (R)-3-Ureidoisobutyrate + H2O <=> (R)-3-Amino-2-methylpropanoate + CO2 + Ammonia (R04666, EC 3.5.1.6). Catalysed by beta-ureidopropionase / N-carbamoyl-L-amino-acid hydrolase: amaB, AGROH133_13315, AGROH133_15235.

[Further reactions]
  Uracil => UMP. UMP + Diphosphate <=> Uracil + 5-Phospho-alpha-D-ribose 1-diphosphate (R00966, EC 2.4.2.9). Catalysed by uracil phosphoribosyltransferase: upp (AGROH133_03030).
  UMP => Uridine. UMP + H2O <=> Uridine + Orthophosphate (R00963, EC 3.1.3.5). Catalysed by 5'/3'-nucleotidase: surE (AGROH133_06620); 5'-nucleotidase / UDP-sugar diphosphatase: AGROH133_12141.
  Uracil <=> Pseudouridine 5'-phosphate. Uracil + D-Ribose 5-phosphate <=> Pseudouridine 5'-phosphate + H2O (R01055, EC 4.2.1.70). Catalysed by pseudouridylate synthase: AGROH133_07018.
  dUMP => dUDP. ATP + dUMP <=> ADP + dUDP (R02098, EC 2.7.4.9). Catalysed by dTMP kinase: tmk.
  dUMP => Deoxyuridine. dUMP + H2O <=> Deoxyuridine + Orthophosphate (R02102, EC 3.1.3.5, 3.1.3.89). Catalysed by 5'/3'-nucleotidase: surE; 5'-nucleotidase: AGROH133_05097; 5'-nucleotidase / UDP-sugar diphosphatase: AGROH133_12141.
  Deoxyuridine => dUMP. ATP + Deoxyuridine <=> ADP + dUMP (R02099, EC 2.7.1.21). Catalysed by thymidine kinase: tdk (AGROH133_07920).
  Deoxyuridine <=> Uracil. Deoxyuridine + Orthophosphate <=> Uracil + 2-Deoxy-D-ribose 1-phosphate (R02484, EC 2.4.2.4). Catalysed by thymidine phosphorylase: deoA (AGROH133_03028).
  dTMP => Thymidine. dTMP + H2O <=> Thymidine + Orthophosphate (R01569, EC 3.1.3.5, 3.1.3.89). Catalysed by 5'/3'-nucleotidase: surE; 5'-nucleotidase: AGROH133_05097; 5'-nucleotidase / UDP-sugar diphosphatase: AGROH133_12141.
  Thymidine => dTMP. ATP + Thymidine <=> ADP + dTMP (R01567, EC 2.7.1.21). Catalysed by thymidine kinase: tdk.
  Thymidine <=> Thymine + 2-Deoxy-D-ribose 1-phosphate. Thymidine + Orthophosphate <=> Thymine + 2-Deoxy-D-ribose 1-phosphate (R01570, EC 2.4.2.4). Catalysed by thymidine phosphorylase: deoA.
  dTTP => dTMP. dTTP + H2O <=> dTMP + Diphosphate (R11323, EC 3.6.1.9, 3.6.1.-). Catalysed by nucleoside triphosphate diphosphatase: mazG (AGROH133_05963); nucleoside triphosphate pyrophosphatase: maf (AGROH133_02803), maf (AGROH133_03917).
  Ureidoacrylate => Aminoacrylate + Carbamate. Ureidoacrylate + H2O <=> Aminoacrylate + Carbamate (R09980, EC 3.5.1.110). Catalysed by ureidoacrylate peracid hydrolase: rutB.
  UTP => UMP. UTP + H2O <=> UMP + Diphosphate (R00662, EC 3.6.1.9, 3.6.1.-). Catalysed by nucleoside triphosphate diphosphatase: mazG; nucleoside triphosphate pyrophosphatase: maf.
  CTP => CMP. CTP + H2O <=> CMP + Diphosphate (R00515, EC 3.6.1.9, 3.6.1.-). Catalysed by nucleoside triphosphate diphosphatase: mazG; nucleoside triphosphate pyrophosphatase: maf.
  CMP => Cytidine. CMP + H2O <=> Cytidine + Orthophosphate (R00511, EC 3.1.3.5). Catalysed by 5'/3'-nucleotidase: surE; 5'-nucleotidase / UDP-sugar diphosphatase: AGROH133_12141.
  CMP <=> CDP. ATP + CMP <=> ADP + CDP (R00512, EC 2.7.4.25). Catalysed by CMP/dCMP kinase: AGROH133_12931.
  dCMP => Deoxycytidine. dCMP + H2O <=> Deoxycytidine + Orthophosphate (R01664, EC 3.1.3.5, 3.1.3.89). Catalysed by 5'/3'-nucleotidase: surE; 5'-nucleotidase: AGROH133_05097; 5'-nucleotidase / UDP-sugar diphosphatase: AGROH133_12141.
  dCMP <=> dCDP. ATP + dCMP <=> ADP + dCDP (R01665, EC 2.7.4.25). Catalysed by CMP/dCMP kinase: AGROH133_12931.
  2'-Deoxy-5-hydroxymethylcytidine-5'-diphosphate => 2'-Deoxy-5-hydroxymethylcytidine-5'-triphosphate. 2'-Deoxy-5-hydroxymethylcytidine-5'-diphosphate + ATP <=> 2'-Deoxy-5-hydroxymethylcytidine-5'-triphosphate + ADP (R00139, EC 2.7.4.6). Catalysed by nucleoside-diphosphate kinase: ndk.
  Deoxycytidine => Deoxyuridine. Deoxycytidine + H2O <=> Deoxyuridine + Ammonia (R02485, EC 3.5.4.5). Catalysed by cytidine deaminase: cdd (AGROH133_03025).
  dCTP => dUTP. dCTP + H2O <=> dUTP + Ammonia (R02325, EC 3.5.4.13). Catalysed by dCTP deaminase: dcd (AGROH133_03714).
  Cytidine => Uridine. Cytidine + H2O <=> Uridine + Ammonia (R01878, EC 3.5.4.5). Catalysed by cytidine deaminase: cdd.
  2',3'-Cyclic UMP => 3'-UMP. 2',3'-Cyclic UMP + H2O <=> 3'-UMP (R03538, EC 3.1.4.16). Catalysed by 2',3'-cyclic-nucleotide 2'-phosphodiesterase / 3'-nucleotidase: cpdB (AGROH133_05478); 2',3'-cyclic-nucleotide 2'-phosphodiesterase: AGROH133_12043.
  3'-UMP => Uridine. 3'-UMP + H2O <=> Uridine + Orthophosphate (R01877, EC 3.1.3.6). Catalysed by 2',3'-cyclic-nucleotide 2'-phosphodiesterase / 3'-nucleotidase: cpdB; 5'/3'-nucleotidase: surE.
  2',3'-Cyclic CMP => 3'-CMP. 2',3'-Cyclic CMP + H2O <=> 3'-CMP (R03929, EC 3.1.4.16). Catalysed by 2',3'-cyclic-nucleotide 2'-phosphodiesterase / 3'-nucleotidase: cpdB; 2',3'-cyclic-nucleotide 2'-phosphodiesterase: AGROH133_12043.
  3'-CMP => Cytidine. 3'-CMP + H2O <=> Cytidine + Orthophosphate (R02370, EC 3.1.3.6). Catalysed by 2',3'-cyclic-nucleotide 2'-phosphodiesterase / 3'-nucleotidase: cpdB; 5'/3'-nucleotidase: surE.

The pathway described above: Pyrimidine metabolism - Agrobacterium tumefaciens H13-3
KEGG pathway agr00240
Class: Metabolism > Nucleotide metabolism

[Modules complete in this genome]
  Pyrimidine ribonucleotide biosynthesis, UMP => UDP/UTP,CDP/CTP (M00052)
  Deoxyribonucleotide biosynthesis, ADP/GDP/CDP/UDP => dATP/dGTP/dCTP/dUTP (M00053)
  Pyrimidine deoxyribonucleotide biosynthesis, UDP => dTTP (M00938)
  Pyrimidine degradation, uracil => 3-hydroxypropanoate (M00939)
